Pathway: Thiamine metabolism - Massilia oculi
KEGG pathway mtim00730
Organism: Massilia oculi (Prokaryotes > Bacteria > Betaproteobacteria > Massilia)
The steps and any description are KEGG's general ones. This genome's genes are matched to them by orthology.
Class: Metabolism > Metabolism of cofactors and vitamins

## Thiamine biosynthesis, prokaryotes, AIR (+ DXP/tyrosine) => TMP/TPP (module M00127, partly present)
(1) Sulfur-carrier protein => Adenylyl-[sulfur-carrier protein]. Reaction R07459. No gene is listed for this step.
(2) Adenylyl-[sulfur-carrier protein] => Thiocarboxy-[sulfur-carrier protein]. Reaction R07461. No gene is listed for this step.
(3) New starting compound: L-Tyrosine => Iminoglycine. Reaction R10246. No gene is listed for this step.
(4) 1-Deoxy-D-xylulose 5-phosphate + Iminoglycine + Thiocarboxy-[sulfur-carrier protein] => 2-[(2R,5Z)-2-Carboxy-4-methylthiazol-5(2H)-ylidene]ethyl phosphate. 1-Deoxy-D-xylulose 5-phosphate + Iminoglycine + Thiocarboxy-[sulfur-carrier protein] <=> 2-[(2R,5Z)-2-Carboxy-4-methylthiazol-5(2H)-ylidene]ethyl phosphate + Sulfur-carrier protein + 2 H2O (R10247, EC 2.8.1.10). Catalysed by thiazole synthase: DIR46_09650.
(5) 2-[(2R,5Z)-2-Carboxy-4-methylthiazol-5(2H)-ylidene]ethyl phosphate => 2-(2-Carboxy-4-methylthiazol-5-yl)ethyl phosphate. Reaction R09977. No gene is listed for this step.
(6) New starting compound: Aminoimidazole ribotide => 4-Amino-2-methyl-5-(phosphooxymethyl)pyrimidine. Aminoimidazole ribotide + S-Adenosyl-L-methionine <=> 4-Amino-2-methyl-5-(phosphooxymethyl)pyrimidine + 5'-Deoxyadenosine + L-Methionine + Formate + CO (R03472, EC 4.1.99.17). Catalysed by phosphomethylpyrimidine synthase: DIR46_09660.
(7) 4-Amino-2-methyl-5-(phosphooxymethyl)pyrimidine => 4-Amino-5-hydroxymethyl-2-methylpyrimidine diphosphate. ATP + 4-Amino-2-methyl-5-(phosphooxymethyl)pyrimidine <=> ADP + 4-Amino-5-hydroxymethyl-2-methylpyrimidine diphosphate (R04509, EC 2.7.4.7). Catalysed by hydroxymethylpyrimidine/phosphomethylpyrimidine kinase: DIR46_17205, DIR46_09645.
(8) 4-Amino-5-hydroxymethyl-2-methylpyrimidine diphosphate + 2-(2-Carboxy-4-methylthiazol-5-yl)ethyl phosphate => Thiamin monophosphate. 4-Amino-5-hydroxymethyl-2-methylpyrimidine diphosphate + 2-(2-Carboxy-4-methylthiazol-5-yl)ethyl phosphate <=> Thiamin monophosphate + Diphosphate + CO2 (R10712, EC 2.5.1.3). Catalysed by thiamine-phosphate pyrophosphorylase: DIR46_09640.
(9) Thiamin monophosphate => Thiamin diphosphate. ATP + Thiamin monophosphate <=> ADP + Thiamin diphosphate (R00617, EC 2.7.4.16). Catalysed by thiamine-monophosphate kinase: thiL (DIR46_16350).

## Thiamine salvage pathway, HMP/HET => TMP (module M00899, partly present)
(1) 5-(2-Hydroxyethyl)-4-methylthiazole => 4-Methyl-5-(2-phosphooxyethyl)thiazole. Reaction R04448. No gene is listed for this step.
(2) New starting compound: 4-Amino-5-hydroxymethyl-2-methylpyrimidine => 4-Amino-2-methyl-5-(phosphooxymethyl)pyrimidine. ATP + 4-Amino-5-hydroxymethyl-2-methylpyrimidine <=> ADP + 4-Amino-2-methyl-5-(phosphooxymethyl)pyrimidine (R03471, EC 2.7.1.49). Catalysed by hydroxymethylpyrimidine/phosphomethylpyrimidine kinase: DIR46_17205, DIR46_09645.
(3) 4-Amino-2-methyl-5-(phosphooxymethyl)pyrimidine => 4-Amino-5-hydroxymethyl-2-methylpyrimidine diphosphate. Reaction R04509 (DIR46_17205, DIR46_09645), as in step 7 of module M00127.
(4) 4-Amino-5-hydroxymethyl-2-methylpyrimidine diphosphate + 4-Methyl-5-(2-phosphooxyethyl)thiazole => Thiamin monophosphate. 4-Amino-5-hydroxymethyl-2-methylpyrimidine diphosphate + 4-Methyl-5-(2-phosphooxyethyl)thiazole <=> Diphosphate + Thiamin monophosphate (R03223, EC 2.5.1.3). Catalysed by thiamine-phosphate pyrophosphorylase: DIR46_09640.

## Further reactions
  Thiamin monophosphate => Thiamine. Thiamin monophosphate + H2O <=> Thiamine + Orthophosphate (R02135, EC 3.1.3.1, 3.1.3.100). Catalysed by alkaline phosphatase: DIR46_17005, DIR46_17010; ribosome biogenesis GTPase / thiamine phosphate phosphatase: rsgA (DIR46_05195).
  Thiamin diphosphate => Thiamin monophosphate. Thiamin diphosphate + H2O <=> Thiamin monophosphate + Orthophosphate (R00615, EC 3.6.1.-). Catalysed by ribosome biogenesis GTPase / thiamine phosphate phosphatase: rsgA.
  Thiamin diphosphate => Thiamin triphosphate. Thiamin diphosphate + ADP <=> Thiamin triphosphate + AMP (R11319, EC 2.7.4.3). Catalysed by adenylate kinase: DIR46_05835.
  D-Glyceraldehyde 3-phosphate + Pyruvate => 1-Deoxy-D-xylulose 5-phosphate. Pyruvate + D-Glyceraldehyde 3-phosphate <=> 1-Deoxy-D-xylulose 5-phosphate + CO2 (R05636, EC 2.2.1.7). Catalysed by 1-deoxy-D-xylulose-5-phosphate synthase: DIR46_09495.
  [Enzyme]-cysteine + L-Cysteine => [Enzyme]-S-sulfanylcysteine. [Enzyme]-cysteine + L-Cysteine <=> [Enzyme]-S-sulfanylcysteine + L-Alanine (R07460, EC 2.8.1.7). Catalysed by cysteine desulfurase: DIR46_21235, DIR46_12240.

## Compounds on the reference map, across all species
NAD+; Pyridoxal phosphate; Pyruvate; Glycine; Thiamin diphosphate; L-Tyrosine; L-Cysteine; D-Glyceraldehyde 3-phosphate; Thiamine; Thiamin monophosphate; 4-Amino-5-hydroxymethyl-2-methylpyrimidine; Thiamine acetic acid; Thiamin triphosphate; Aminoimidazole ribotide; 5-(2-Hydroxyethyl)-4-methylthiazole; 4-Methyl-5-(2-phosphooxyethyl)thiazole; 4-Amino-2-methyl-5-(phosphooxymethyl)pyrimidine; 4-Amino-5-hydroxymethyl-2-methylpyrimidine diphosphate; Thiamine aldehyde; 1-Deoxy-D-xylulose 5-phosphate; Iminoglycine; Sulfur-carrier protein; [Enzyme]-cysteine; [Enzyme]-S-sulfanylcysteine; Adenylyl-[sulfur-carrier protein]; Thiocarboxy-[sulfur-carrier protein]; N-Formyl-4-amino-5-aminomethyl-2-methylpyrimidine; 2-[(2R,5Z)-2-Carboxy-4-methylthiazol-5(2H)-ylidene]ethyl phosphate; 2-(2-Carboxy-4-methylthiazol-5-yl)ethyl phosphate; 4-Amino-5-aminomethyl-2-methylpyrimidine; ADP-5-ethyl-4-methylthiazole-2-carboxylate

## Related pathways
  Glycolysis / Gluconeogenesis; Purine metabolism; Glycine, serine and threonine metabolism; Cysteine and methionine metabolism; Phenylalanine, tyrosine and tryptophan biosynthesis; Vitamin B6 metabolism
